Organism: Secale cereale
Source: MapMan bin assignment (PLAZA 5.0)

Genes assigned to this bin (2):
- GWHGASIY001994
- GWHGASIY029422

MapMan bin: RNA processing > pre-mRNA splicing > U2-type-intron-specific major spliceosome > U5 small nuclear ribonucleoprotein particle (snRNP) > protein factor (PRPF6/PRP1/STA1)
Identifier: 16.2.1.4.5
Parent bin: RNA processing > pre-mRNA splicing > U2-type-intron-specific major spliceosome > U5 small nuclear ribonucleoprotein particle (snRNP)
